Organism: Salinispira pacifica. Proteins placed by automatic annotation (unreviewed entries).

Member: 6-carboxytetrahydropterin synthase (EC 4.1.2.50). Genes: L21SP2_3437 (V5WMB5)
  7,8-dihydroneopterin 3'-triphosphate + H2O = 6-carboxy-5,6,7,8-tetrahydropterin + triphosphate + acetaldehyde + 2 H(+) [RHEA:27966]

Pathway: 7-cyano-7-deazaguanine biosynthesis (purine metabolism) in Salinispira pacifica.
